MapMan bin: Carbohydrate metabolism > nucleotide sugar biosynthesis > UDP-N-acetylglucosamine biosynthesis > de novo biosynthesis > glucosamine 6-phosphate N-acetyltransferase
Species: Lonicera japonica
Database: MapMan bin assignment (PLAZA 5.0)
Identifier: 3.13.9.1.2
Parent bin: Carbohydrate metabolism > nucleotide sugar biosynthesis > UDP-N-acetylglucosamine biosynthesis > de novo biosynthesis

Genes assigned to this bin (2):
- Lj2P1003T8
- Lj2P137T17
